A KEGG organism pathway
Organism: Cucumis sativus (cucumber) (Eukaryotes > Plants > Eudicots > Cucumber family)
Derived from the reference map by orthology, which does not show that the pathway is active here.

[Interactions and regulation (reference wiring, genes placed by orthology)]
* 101210550 [RAPTOR] binds 101212051 [MTOR].
* 101212051 [MTOR] binds 101205954 [MLST8].
* The complex of 101210550 [RAPTOR] + 101212051 [MTOR] + 101205954 [MLST8] inhibits the complex of 101221608 [ULK2] + 101221089 [ATG13] + 101216810 [ATG11] + 101219883 [ATG101] by phosphorylation.
* The complex of 101210550 [RAPTOR] + 101212051 [MTOR] + 101205954 [MLST8] activates 101208902 [IGBP1].
* 101208902 [IGBP1] activates 101204474 [PPP2C] group (101204474 [PPP2C], 101207312 [PPP2C], 101210127 [PPP2C], 101216235 [PPP2C]).
* 101204474 [PPP2C] group inhibits the complex of 101221608 [ULK2] + 101221089 [ATG13] + 101216810 [ATG11] + 101219883 [ATG101] by dephosphorylation.
* 101221608 [ULK2] activates 101221089 [ATG13].
* 101221089 [ATG13] binds 101219883 [ATG101] and 101216810 [ATG11].
* 101216810 [ATG11] binds 101219883 [ATG101].
* 101210847 [PIK3C3] activates 1-Phosphatidyl-D-myo-inositol by phosphorylation.
* 101213064 [ATG10L] activates 101214589 [ATG12].
* 101205497 [ATG5] binds 101214589 [ATG12].
* 101219308 [ATG16L1] binds the complex of 101214589 [ATG12] + 101205497 [ATG5].
* The complex of 101219308 [ATG16L1] + 101214589 [ATG12] + 101205497 [ATG5] indirectly activates 101204045 [GABARAP] group (101204045 [GABARAP], 101205863 [GABARAP], 101213890 [GABARAP], 101215846 [GABARAP], 101217161 [GABARAP], 101219454 [GABARAP]).
* The complex of 101219308 [ATG16L1] + 101214589 [ATG12] + 101205497 [ATG5] activates 101207356 [ATG3]/101210427 [ATG3].
* 101207356 [ATG3]/101210427 [ATG3] activates 101204045 [GABARAP] group.
* 101211819 [ATG4] activates 101204045 [GABARAP] group.
* 101211819 [ATG4] inhibits the complex of 101204045 [GABARAP] group + Phosphatidylethanolamine.
* 101215499 [ATG7] activates 101214589 [ATG12] and 101204045 [GABARAP] group.

[Genes]
* 101210550: regulatory-associated protein of TOR 1 [K07204]
* 101212051: serine/threonine-protein kinase TOR [K07203; EC 2.7.11.1]
* 101205954: target of rapamycin complex subunit LST8-1 [K08266]
* 101221608: serine/threonine-protein kinase ATG1c isoform X1 [K08269; EC 2.7.11.1]
* 101221089: autophagy-related protein 13b [K08331]
* 101219883: autophagy-related protein 101 [K19730]
* 101216810: autophagy-related protein 11 isoform X1 [K08330]
* 101208902: PP2A regulatory subunit TAP46 [K17606]
* 101204474: serine/threonine-protein phosphatase PP2A-4 catalytic subunit [K04382; EC 3.1.3.16]
* 101207312: serine/threonine-protein phosphatase PP2A catalytic subunit [K04382; EC 3.1.3.16]
* 101210127: serine/threonine-protein phosphatase PP2A catalytic subunit [K04382; EC 3.1.3.16]
* 101216235: serine/threonine-protein phosphatase PP2A-2 catalytic subunit [K04382; EC 3.1.3.16]
* 101215716: autophagy-related protein 9 isoform X2 [K17907]
* 101223109: autophagy-related protein 2 isoform X1 [K17906]
* 101215606: autophagy-related protein 18b isoform X1 [K17908]
* 101215834: beclin-1-like protein isoform X1 [K08334]
* 101210847: phosphatidylinositol 3-kinase, root isoform [K00914; EC 2.7.1.137]
* 101221823: serine/threonine-protein kinase VPS15 [K08333; EC 2.7.11.1]
* 101214589: ubiquitin-like protein ATG12 [K08336]
* 101205497: autophagy protein 5 isoform X2 [K08339]
* 101219308: autophagy-related protein 16 [K17890]
* 101215499: ubiquitin-like modifier-activating enzyme atg7 [K08337]
* 101213064: ubiquitin-like-conjugating enzyme ATG10 [K17888]
* 101207356: autophagy-related protein 3 [K08343]
* 101210427: autophagy-related protein 3 [K08343]
* 101204045: autophagy-related protein 8f [K08341]
* 101205863: autophagy-related protein 8f [K08341]
* 101213890: autophagy-related protein 8i [K08341]
* 101215846: autophagy-related protein 8C [K08341]
* 101217161: autophagy-related protein 8C-like [K08341]
* 101219454: autophagy-related protein 8C [K08341]
* 101211819: cysteine protease ATG4 [K08342; EC 3.4.22.-]

The pathway described above: Autophagy - other - Cucumis sativus (cucumber)
KEGG pathway csv04136
Class: Cellular Processes > Transport and catabolism
